Trehalose biosynthesis in Caballeronia pedi

Class: Glycan biosynthesis. Proteins placed by automatic annotation (unreviewed entries).

Member: alpha,alpha-trehalose-phosphate synthase (UDP-forming) (EC 2.4.1.15). Genes: AWB80_03685 (A0A158BKI3), AWB80_06786 (A0A158DF40), AWB80_07248 (A0A158DPY8)
  D-glucose 6-phosphate + UDP-alpha-D-glucose = alpha,alpha-trehalose 6-phosphate + UDP + H(+) [RHEA:18889]
Member: trehalose-phosphatase (EC 3.1.3.12). Genes: AWB80_06787 (A0A158DFA1)
  alpha,alpha-trehalose 6-phosphate + H2O = alpha,alpha-trehalose + phosphate [RHEA:23420]
Other members. Genes: AWB80_04474 (A0A158C259)
